One subsystem of AGORA2 Bacteroides stercoris ERR2230162, a genome-scale metabolic model of Bacteroides stercoris ERR2230162, version 2.01: 10 reactions and 7 genes.

reaction | equation | compartment | EC | gene rule | PMID
Erythrose 4-phosphate dehydrogenase | D-Erythrose 4-phosphate + H2O + NAD+ ⇌ 4-Phospho-D-erythronate + 2 H+ + NADH | cytosol | 1.2.1.72 | ERR2230162.contigs.RAST.CDS.2773 | -
Erythronate 4-phosphate (4per) dehydrogenase | 4-Phospho-D-erythronate + NAD+ ⇌ H+ + NADH + 2-Oxo-3-hydroxy-4-phosphobutanoate | cytosol | 1.1.1.290 | ERR2230162.contigs.RAST.CDS.3328 | -
O-Phospho-4-hydroxy-L-threonine:2-oxoglutarate aminotransferase | L-glutamate + 2-Oxo-3-hydroxy-4-phosphobutanoate ⇌ 2-Oxoglutarate + O-Phospho-4-hydroxy-L-threonine | cytosol | 2.6.1.52 | ERR2230162.contigs.RAST.CDS.1262 | -
4-Hydroxy-L-threonine synthase | H2O + O-Phospho-4-hydroxy-L-threonine → 4-Hydroxy-L-threonine + phosphate | cytosol | 4.2.3.1 | ERR2230162.contigs.RAST.CDS.2356 | -
NAD-dependent threonine 4-phosphate dehydrogenase | NAD+ + O-Phospho-4-hydroxy-L-threonine ⇌ 2-Amino-3-oxo-4-phosphonooxybutyrate + H+ + NADH | cytosol | 1.1.1.262 | ERR2230162.contigs.RAST.CDS.1202 | -
pyridoxine 5-phosphate synthase | 3-Amino-2-oxopropyl phosphate + 1-deoxy-D-xylulose 5-phosphate → 2 H2O + H+ + Pyridoxine 5-phosphate + phosphate | cytosol | 2.6.99.2 | ERR2230162.contigs.RAST.CDS.2661 | -
Pyridoxine 5-Phosphate Oxidase | O2 + Pyridoxine 5-phosphate → Hydrogen peroxide + Pyridoxal 5-phosphate | cytosol | 1.4.3.5 | ERR2230162.contigs.RAST.CDS.261 | -
pyridoxine 5-phosphate oxidase (anaerboic | NAD+ + Pyridoxine 5-phosphate → H+ + NADH + Pyridoxal 5-phosphate | cytosol | 1.4.3.5 | - | -
Pyridoxine biosynthesis glutamine amidotransferase | Glyceraldehyde 3-phosphate + L-glutamine + D-ribulose 5-phosphate(2-) → L-glutamate + 3 H2O + H+ + phosphate + Pyridoxal 5-phosphate | cytosol | 2.4.2.- | - | -
Pyridoxamine 5-Phosphate Oxidase | H2O + O2 + Pyridoxamine 5-phosphate → Hydrogen peroxide + Ammonium + Pyridoxal 5-phosphate | cytosol | 1.4.3.5 | ERR2230162.contigs.RAST.CDS.261 | -

Genes: ERR2230162.contigs.RAST.CDS.2356, ERR2230162.contigs.RAST.CDS.2773, ERR2230162.contigs.RAST.CDS.1262, ERR2230162.contigs.RAST.CDS.261, ERR2230162.contigs.RAST.CDS.2661, ERR2230162.contigs.RAST.CDS.3328, ERR2230162.contigs.RAST.CDS.1202

Subsystem: Vitamin B6 metabolism